ZNF432: predicted functional interactions
Reactome functional interaction network. Organism: Homo sapiens.

ZNF432 has a predicted functional interaction (classifier score) with SCRT1 (0.89), ZIM3 (0.89), ZNF14 (0.88), ZNF221 (0.89), ZNF226 (0.89), ZNF248 (0.96), ZNF311 (0.89), ZNF383 (0.90), ZNF44 (0.88), ZNF441 (0.89), ZNF442 (0.89), ZNF443 (0.88), ZNF461 (0.90), ZNF486 (0.89), ZNF490 (0.89), ZNF514 (0.89), ZNF517 (0.89), ZNF534 (0.89), ZNF547 (0.88), ZNF554 (0.89), ZNF557 (0.89), ZNF563 (0.89), ZNF57 (0.89), ZNF571 (0.89), ZNF577 (0.89), ZNF584 (0.89), ZNF606 (0.89), ZNF614 (0.88), ZNF615 (0.94), ZNF630 (0.89), ZNF688 (0.89), ZNF700 (0.89), ZNF708 (0.89), ZNF709 (0.89), ZNF791 (0.88), ZNF793 (0.89), ZNF799 (0.89), ZNF800 (0.89), ZNF823 (0.89).